Glycolysis / Gluconeogenesis - Candidatus Sneabacter namystus
KEGG pathway snay00010
Organism: Candidatus Sneabacter namystus (Prokaryotes > Bacteria > Alphaproteobacteria > Sneabacter)
Derived from the reference map by orthology, which does not show that the pathway is active here.
Only part of this genome's gene assignments is listed here.
Class: Metabolism > Carbohydrate metabolism

[Reactions]
  Pyruvate + Thiamin diphosphate => 2-(alpha-Hydroxyethyl)thiamine diphosphate. Pyruvate + Thiamin diphosphate <=> 2-(alpha-Hydroxyethyl)thiamine diphosphate + CO2 (R00014, EC 1.2.4.1). Catalysed by pyruvate dehydrogenase E1 component subunit alpha: pdhA (FZC37_01580); pyruvate dehydrogenase E1 component subunit beta: FZC37_01585.
  2-(alpha-Hydroxyethyl)thiamine diphosphate + Enzyme N6-(lipoyl)lysine <=> [Dihydrolipoyllysine-residue acetyltransferase] S-acetyldihydrolipoyllysine + Thiamin diphosphate (R03270, EC 1.2.4.1). Catalysed by pyruvate dehydrogenase E1 component subunit alpha: pdhA; pyruvate dehydrogenase E1 component subunit beta: FZC37_01585.
  Enzyme N6-(dihydrolipoyl)lysine <=> Enzyme N6-(lipoyl)lysine. Enzyme N6-(dihydrolipoyl)lysine + NAD+ <=> Enzyme N6-(lipoyl)lysine + NADH + H+ (R07618, EC 1.8.1.4). Catalysed by dihydrolipoyl dehydrogenase: lpdA (FZC37_01595).
